A KEGG organism pathway
Organism: Homarus americanus (American lobster) (Eukaryotes > Animals > other Arthropods > Crustaceans)
Derived from the reference map by orthology, which does not show that the pathway is active here.

Reaction sequence 1
1. L-Tryptophan => L-Formylkynurenine. L-Tryptophan + Oxygen <=> L-Formylkynurenine (R00678, EC 1.13.11.11). Catalysed by tryptophan 2,3-dioxygenase: vermilion (121860929).
2. L-Formylkynurenine => L-Kynurenine. L-Formylkynurenine + H2O <=> Formate + L-Kynurenine (R01959, EC 3.5.1.9). Catalysed by arylformamidase: 121857311.
3. L-Kynurenine => 3-Hydroxy-L-kynurenine. L-Kynurenine + Oxygen + NADPH + H+ <=> 3-Hydroxy-L-kynurenine + NADP+ + H2O (R01960, EC 1.14.13.9). Catalysed by kynurenine 3-monooxygenase: 121866213.
4. 3-Hydroxy-L-kynurenine => 3-Hydroxyanthranilate. 3-Hydroxy-L-kynurenine + H2O <=> 3-Hydroxyanthranilate + L-Alanine (R02668, EC 3.7.1.3). Catalysed by kynureninase: 121862177.
5. 3-Hydroxyanthranilate => 2-Amino-3-carboxymuconate semialdehyde. 3-Hydroxyanthranilate + Oxygen <=> 2-Amino-3-carboxymuconate semialdehyde (R02665, EC 1.13.11.6). Catalysed by 3-hydroxyanthranilate 3,4-dioxygenase: 121868547.
6. 2-Amino-3-carboxymuconate semialdehyde => 2-Aminomuconate semialdehyde. 2-Amino-3-carboxymuconate semialdehyde <=> 2-Aminomuconate semialdehyde + CO2 (R04323, EC 4.1.1.45). Catalysed by aminocarboxymuconate-semialdehyde decarboxylase: 121873442.
7. 2-Aminomuconate semialdehyde => 2-Aminomuconate. 2-Aminomuconate semialdehyde + NAD+ + H2O <=> 2-Aminomuconate + H+ + NADH (R03889, EC 1.2.1.32). Catalysed by aminomuconate-semialdehyde dehydrogenase: 121876477.

Reaction sequence 2 (genes listed for only part of it)
1. L-Tryptophan => 5-Hydroxy-L-tryptophan. Tetrahydrobiopterin + L-Tryptophan + Oxygen <=> 5-Hydroxy-L-tryptophan + Dihydrobiopterin + H2O (R01814, EC 1.14.16.4). Catalysed by tryptophan 5-monooxygenase: Trhn (121870165).
2. 5-Hydroxy-L-tryptophan => Serotonin. 5-Hydroxy-L-tryptophan <=> Serotonin + CO2 (R02701, EC 4.1.1.28). Catalysed by aromatic-L-amino-acid/L-tryptophan decarboxylase: 121860753.
3. Serotonin => N-Acetylserotonin. Reaction R02911. No gene is listed for this step.
4. N-Acetylserotonin => Melatonin. Reaction R03130. No gene is listed for this step.

Further reactions
- L-Tryptophan => Tryptamine. L-Tryptophan <=> Tryptamine + CO2 (R00685, EC 4.1.1.105, 4.1.1.28). Catalysed by aromatic-L-amino-acid/L-tryptophan decarboxylase: 121860753.
- 3-Hydroxyanthranilate => Cinnavalininate. 2 3-Hydroxyanthranilate + 4 Oxygen <=> Cinnavalininate + 2 Superoxide + 2 Hydrogen peroxide + 2 H+ (R02670, EC 1.11.1.6). Catalysed by catalase: 121869981.
- Indole-3-acetaldehyde => Indole-3-acetate. Indole-3-acetaldehyde + NAD+ + H2O <=> Indole-3-acetate + NADH + H+ (R02678, EC 1.2.1.3). Catalysed by aldehyde dehydrogenase (NAD+): Aldh (121854354), 121860149, 121879708; aldehyde dehydrogenase family 9 member A1: 121858672; aldehyde dehydrogenase family 7 member A1: Aldh7A1 (121880028).
- L-Formylkynurenine => Formylanthranilate. L-Formylkynurenine + H2O <=> Formylanthranilate + L-Alanine (R03936, EC 3.7.1.3). Catalysed by kynureninase: 121862177.
- Formylanthranilate => Anthranilate. Formylanthranilate + H2O <=> Formate + Anthranilate (R00988, EC 3.5.1.9). Catalysed by arylformamidase: 121857311.
- L-Kynurenine => Anthranilate. L-Kynurenine + H2O <=> Anthranilate + L-Alanine (R00987, EC 3.7.1.3). Catalysed by kynureninase: 121862177.
- L-Kynurenine => 4-(2-Aminophenyl)-2,4-dioxobutanoate. L-Kynurenine + 2-Oxoglutarate <=> 4-(2-Aminophenyl)-2,4-dioxobutanoate + L-Glutamate (R01956, EC 2.6.1.7). Catalysed by kynurenine---oxoglutarate transaminase / cysteine-S-conjugate beta-lyase / glutamine---phenylpyruvate transaminase: Kyat (121880393); kynurenine/2-aminoadipate aminotransferase: 121854433, 121855501, 121863974, 121870390, 121878546.
- 3-Hydroxy-L-kynurenine => 4-(2-Amino-3-hydroxyphenyl)-2,4-dioxobutanoate. 3-Hydroxy-L-kynurenine + 2-Oxoglutarate <=> 4-(2-Amino-3-hydroxyphenyl)-2,4-dioxobutanoate + L-Glutamate (R04171, EC 2.6.1.7). Catalysed by kynurenine---oxoglutarate transaminase / cysteine-S-conjugate beta-lyase / glutamine---phenylpyruvate transaminase: Kyat; kynurenine/2-aminoadipate aminotransferase: 121854433, 121855501, 121863974, 121870390, 121878546.
- 3-Hydroxykynurenamine => 4,8-Dihydroxyquinoline. 3-Hydroxykynurenamine + Oxygen <=> 4,8-Dihydroxyquinoline + Ammonia + Hydrogen peroxide (R04907, EC 1.4.3.4). Catalysed by monoamine oxidase: 121878887.
- 2-Oxoadipate => Glutaryl-CoA. 2-Oxoadipate + CoA + NAD+ <=> Glutaryl-CoA + CO2 + NADH + H+ (R01933, EC 1.2.1.-). Catalysed by dihydrolipoyl dehydrogenase: 121858271; 2-oxoglutarate dehydrogenase E2 component (dihydrolipoamide succinyltransferase): 121856335; 2-oxoadipate dehydrogenase E1 component: 121863460.
- Glutaryl-CoA => Crotonoyl-CoA. Glutaryl-CoA + Electron-transferring flavoprotein <=> Crotonoyl-CoA + Reduced electron-transferring flavoprotein + CO2 (R02488, EC 1.3.8.6). Catalysed by glutaryl-CoA dehydrogenase: 121876719.
- Crotonoyl-CoA => (S)-3-Hydroxybutanoyl-CoA. (S)-3-Hydroxybutanoyl-CoA <=> Crotonoyl-CoA + H2O (R03026, EC 4.2.1.17). Catalysed by enoyl-CoA hydratase: Echs1 (121868291); enoyl-CoA hydratase / long-chain 3-hydroxyacyl-CoA dehydrogenase: Mtpalpha (121879971).
- (S)-3-Hydroxybutanoyl-CoA => Acetoacetyl-CoA. (S)-3-Hydroxybutanoyl-CoA + NAD+ <=> Acetoacetyl-CoA + NADH + H+ (R01975, EC 1.1.1.35). Catalysed by 3-hydroxyacyl-CoA dehydrogenase: 121874871.
- Acetoacetyl-CoA => Acetyl-CoA. 2 Acetyl-CoA <=> CoA + Acetoacetyl-CoA (R00238, EC 2.3.1.9). Catalysed by acetyl-CoA C-acetyltransferase: Acat1 (121873147), Acat2 (121878039).
- 5-Hydroxy-N-formylkynurenine => 5-Hydroxykynurenine. 5-Hydroxy-N-formylkynurenine + H2O <=> 5-Hydroxykynurenine + Formate (R04911, EC 3.5.1.9). Catalysed by arylformamidase: 121857311.
- 5-Hydroxykynurenine => 5-Hydroxykynurenamine. 5-Hydroxykynurenamine + CO2 <=> 5-Hydroxykynurenine (R04909, EC 4.1.1.28). Catalysed by aromatic-L-amino-acid/L-tryptophan decarboxylase: 121860753.
- 5-Hydroxykynurenamine => 4,6-Dihydroxyquinoline. 5-Hydroxykynurenamine + H2O + Oxygen <=> 4,6-Dihydroxyquinoline + Ammonia + Hydrogen peroxide + H2O (R04908, EC 1.4.3.4). Catalysed by monoamine oxidase: 121878887.
- Serotonin => 5-Hydroxyindoleacetaldehyde. Serotonin + H2O + Oxygen <=> 5-Hydroxyindoleacetaldehyde + Ammonia + Hydrogen peroxide (R02908, EC 1.4.3.4). Catalysed by monoamine oxidase: 121878887.
- 5-Hydroxyindoleacetaldehyde => 5-Hydroxyindoleacetate. 5-Hydroxyindoleacetaldehyde + NAD+ + H2O <=> 5-Hydroxyindoleacetate + H+ + NADH (R04903, EC 1.2.1.3). Catalysed by aldehyde dehydrogenase (NAD+): Aldh, 121860149, 121879708; aldehyde dehydrogenase family 9 member A1: 121858672; aldehyde dehydrogenase family 7 member A1: Aldh7A1.
- Tryptamine => Indole-3-acetaldehyde. Tryptamine + H2O + Oxygen <=> Indole-3-acetaldehyde + Ammonia + Hydrogen peroxide (R02173, EC 1.4.3.4). Catalysed by monoamine oxidase: 121878887.

Name of this pathway: Tryptophan metabolism - Homarus americanus (American lobster)
KEGG pathway hame00380
Class: Metabolism > Amino acid metabolism

Modules complete in this genome
- Tryptophan metabolism, tryptophan => kynurenine => 2-aminomuconate (M00038)
